Organism: Desulfuromonas soudanensis. Proteins placed by automatic annotation (unreviewed entries).

Sub-pathway: (S)-dihydroorotate from bicarbonate
Step 1 of 3: carbamoyl-phosphate synthase (glutamine-hydrolyzing) (EC 6.3.5.5); glutaminase (EC 3.5.1.2). Genes: carA (DSOUD_1881, A0A0M3QFU0)
  hydrogencarbonate + L-glutamine + 2 ATP + H2O = carbamoyl phosphate + L-glutamate + 2 ADP + phosphate + 2 H(+) [RHEA:18633]
  L-glutamine + H2O = L-glutamate + NH4(+) [RHEA:15889]
Step 1 of 3: carbamoyl-phosphate synthase (glutamine-hydrolyzing) (EC 6.3.5.5); carbamoyl-phosphate synthase (ammonia) (EC 6.3.4.16). Genes: carB (DSOUD_1882, A0A0M4CX08)
  hydrogencarbonate + L-glutamine + 2 ATP + H2O = carbamoyl phosphate + L-glutamate + 2 ADP + phosphate + 2 H(+) [RHEA:18633]
  hydrogencarbonate + NH4(+) + 2 ATP = carbamoyl phosphate + 2 ADP + phosphate + 2 H(+) [RHEA:18029]
Step 2 of 3: aspartate carbamoyltransferase (EC 2.1.3.2). Genes: pyrB (DSOUD_1879, A0A0M4D2S0)
  carbamoyl phosphate + L-aspartate = N-carbamoyl-L-aspartate + phosphate + H(+) [RHEA:20013]
Step 3 of 3: dihydroorotase (EC 3.5.2.3). Genes: pyrC (DSOUD_1880, A0A0M4D0X7)
  (S)-dihydroorotate + H2O = N-carbamoyl-L-aspartate + H(+) [RHEA:24296]

Sub-pathway: UMP from orotate
Step 1 of 2: orotate phosphoribosyltransferase (EC 2.4.2.10). Genes: pyrE (DSOUD_1783, A0A0M4D6H4)
  orotidine 5'-phosphate + diphosphate = orotate + 5-phospho-alpha-D-ribose 1-diphosphate [RHEA:10380]
Step 2 of 2: orotidine-5'-phosphate decarboxylase (EC 4.1.1.23). Genes: pyrF (DSOUD_2871, A0A0M4D2Q0)
  orotidine 5'-phosphate + H(+) = UMP + CO2 [RHEA:11596]

Not placed at a step:
Member. Genes: pyrD (DSOUD_1702, A0A0M4D9A0)
  (S)-dihydroorotate + A = orotate + AH2 [RHEA:18073]
Other members. Genes: DSOUD_1621 (A0A0M3QFK7), pyrK (DSOUD_1701, A0A0M3QFM3)

Pathway: UMP biosynthesis via de novo pathway (pyrimidine metabolism) in Desulfuromonas soudanensis.
